# X-Linked Thrombocytopenia, Intermittent

Organism: Mus musculus
Source: Rat Genome Database disease ontology annotations
Evidence codes: ISO sequence orthology

Genes annotated directly (1):
- Was (Wiskott-Aldrich syndrome): ISO from ClinVar

Identifier: DOID:9005525
Parent terms: is a X-linked monogenic disease; is a thrombocytopenia
